MapMan bin: RNA biosynthesis > RNA polymerase III-dependent transcription > TFIIIc transcription factor complex
Species: Avicennia marina
Database: MapMan bin assignment (PLAZA 5.0)
Identifier: 15.4.4
Parent bin: RNA biosynthesis > RNA polymerase III-dependent transcription
Child terms with annotated genes: RNA biosynthesis > RNA polymerase III-dependent transcription > TFIIIc transcription factor complex > component TFC1/Tau95 (1); RNA biosynthesis > RNA polymerase III-dependent transcription > TFIIIc transcription factor complex > component TFC2/YY1 (2); RNA biosynthesis > RNA polymerase III-dependent transcription > TFIIIc transcription factor complex > promotor-binding component TFC3 (1); RNA biosynthesis > RNA polymerase III-dependent transcription > TFIIIc transcription factor complex > component TFC4/Tau131 (1); RNA biosynthesis > RNA polymerase III-dependent transcription > TFIIIc transcription factor complex > component TFC7/Tau55 (1)

RNA biosynthesis > RNA polymerase III-dependent transcription > TFIIIc transcription factor complex > component TFC1/Tau95 (1):
- MSTRG.26255

RNA biosynthesis > RNA polymerase III-dependent transcription > TFIIIc transcription factor complex > component TFC2/YY1 (2):
- MSTRG.16504
- MSTRG.5117

RNA biosynthesis > RNA polymerase III-dependent transcription > TFIIIc transcription factor complex > promotor-binding component TFC3 (1):
- MSTRG.10956

RNA biosynthesis > RNA polymerase III-dependent transcription > TFIIIc transcription factor complex > component TFC4/Tau131 (1):
MSTRG.1003

RNA biosynthesis > RNA polymerase III-dependent transcription > TFIIIc transcription factor complex > component TFC7/Tau55 (1):
- MSTRG.12917
